L-arginine degradation via ADI pathway in Catellatospora citrea

Class: Amino-acid degradation. Proteins placed by automatic annotation (unreviewed entries).

Sub-pathway: carbamoyl phosphate from L-arginine
Step 1 of 2: arginine deiminase (EC 3.5.3.6). Genes: arcA (Cci01nite_54510, A0A8J3KI77)
  L-arginine + H2O = L-citrulline + NH4(+) [RHEA:19597]
